Autophagy - yeast - Aspergillus nidulans
KEGG pathway ani04138
Organism: Aspergillus nidulans (Eukaryotes > Fungi > Ascomycetes > Eurotiomycetes)
Projected from a reference pathway through KEGG orthologs, so not all of it need apply to this organism.
Class: Cellular Processes > Transport and catabolism

Autophagy is a non-selective and bulk intracellular degradation system of eukaryotic cells and is highly conserved from yeast to human. In this process, the double-membrane vesicle, known as autophagosome, is formed and sequesters organelles or portions of cytosol. The autophagosome is subsequently fused with the vacuole for breakdown by resident hydrolases, and the resulting metabolites are delivered for reuse. In yeast, nutrient withdrawal is the primary stimulus that induces autophagy. Autophagy plays a central role in normal development and cell homeostasis of yeast.

Interactions and regulation (reference wiring, genes placed by orthology)
* rasA/ANIA_05832 [KRAS] activates pkaA/ANIA_04717 [PKA].
* pkaA/ANIA_04717 [PKA] indirectly inhibits ANIA_01632 [ULK2] and ANIA_02076 [ATG13] by phosphorylation.
* ANIA_02076 [ATG13] activates ANIA_01632 [ULK2] and ANIA_06360 [ATG17].
* ANIA_01632 [ULK2] activates ANIA_05491 [ATG2] by phosphorylation.
* ANIA_05491 [ATG2] activates ANIA_00127 [WIPI1_2].
* ANIA_04639 [RAPTOR] binds ANIA_05982 [MTOR].
* ANIA_01335 [MLST8] binds ANIA_05982 [MTOR].
* ANIA_00673 [ACTR2] group (ANIA_00673 [ACTR2], ANIA_00140 [ACTR3], ANIA_04919 [ARPC5], ANIA_08698 [ARPC4], ANIA_08065 [ARPC3], ANIA_05778 [ARPC1A_B], ANIA_00306 [ARPC2]) activates ANIA_02887 [ATG11].
* ANIA_10529 [SPT]/ANIA_01102 [SPT]/ANIA_03728 [SPT] inhibits the complex of ANIA_04639 [RAPTOR] + ANIA_05982 [MTOR] + ANIA_01335 [MLST8].
* The complex of ANIA_04639 [RAPTOR] + ANIA_05982 [MTOR] + ANIA_01335 [MLST8] activates schA by phosphorylation.
* The complex of ANIA_04639 [RAPTOR] + ANIA_05982 [MTOR] + ANIA_01335 [MLST8] inhibits ANIA_02076 [ATG13] by phosphorylation.
* schA inhibits ANIA_07572 [RIM15].
* The complex of ANIA_02246 [EIF2AK4] + ANIA_03156 [EIF2S1] + ANIA_04639 [RAPTOR] + ANIA_05982 [MTOR] + ANIA_01335 [MLST8] inhibits ANIA_02246 [EIF2AK4] by phosphorylation.
* ANIA_02246 [EIF2AK4] activates ANIA_03156 [EIF2S1] by phosphorylation.
* The complex of ANIA_00120 [IGBP1] + ANIA_04639 [RAPTOR] + ANIA_05982 [MTOR] + ANIA_01335 [MLST8] + ANIA_06391 [PPP2C] activates ANIA_00120 [IGBP1] by phosphorylation.
* ANIA_00120 [IGBP1] activates ANIA_06391 [PPP2C].
* ANIA_06391 [PPP2C] indirectly inhibits ANIA_01632 [ULK2] by dephosphorylation.
* ANIA_05814 [TIPRL] inhibits ANIA_00120 [IGBP1].
* ANIA_10213 [BECN] binds ANIA_04709 [PIK3C3].
* ANIA_04709 [PIK3C3] activates 1-Phosphatidyl-D-myo-inositol by phosphorylation.
* ANIA_00156 [IPMK] indirectly inhibits 1-Phosphatidyl-1D-myo-inositol 3-phosphate.
* 1-Phosphatidyl-1D-myo-inositol 3-phosphate activates ANIA_00127 [WIPI1_2].
* ANIA_00576 [PIK3R4] activates ANIA_04709 [PIK3C3].
* ANIA_06880 [IP6K] indirectly inhibits 1-Phosphatidyl-1D-myo-inositol 3-phosphate.
* ANIA_07428 [ATG7] activates ANIA_01760 [ATG12] and ANIA_05131 [GABARAP].
* ANIA_05174 [ATG5] binds ANIA_01760 [ATG12].
* The complex of ANIA_01760 [ATG12] + ANIA_05174 [ATG5] indirectly activates ANIA_05131 [GABARAP].
* The complex of ANIA_01760 [ATG12] + ANIA_05174 [ATG5] activates ANIA_11004 [ATG3].
* ANIA_11004 [ATG3] activates ANIA_05131 [GABARAP].
* ANIA_03470 [ATG4] activates ANIA_05131 [GABARAP].
* ANIA_03470 [ATG4] inhibits the complex of Phosphatidylethanolamine + ANIA_05131 [GABARAP].

Genes
* rasA (ANIA_00182): Ras family GTPase rasA [K07827]
* ANIA_05832: Ras family GTPase rasB [K07827]
* ANIA_04717: cAMP-dependent protein kinase catalytic subunit pkaB [K04345; EC 2.7.11.11]
* pkaA (ANIA_06305): cAMP-dependent protein kinase catalytic subunit pkaA [K04345; EC 2.7.11.11]
* ANIA_05728: protein stk22 [K21157; EC 2.7.11.1]
* ANIA_01632: serine/threonine protein kinase ATG1 [K08269; EC 2.7.11.1]
* ANIA_02076: protein atg13 [K08331]
* ANIA_06360: protein atg17 [K08329]
* ANIA_05491: protein atg2 [K17906]
* ANIA_00127: phosphoinositide binding protein atg18 [K17908]
* ANIA_00861: hypothetical protein [K21141]
* ANIA_02887: hypothetical protein [K08330]
* ANIA_00673: actin-related protein 2 [K17260]
* ANIA_00140: actin-related protein 3 [K18584]
* ANIA_05778: hypothetical protein [K05757]
* ANIA_00306: hypothetical protein [K05758]
* ANIA_08065: hypothetical protein [K05756]
* ANIA_08698: hypothetical protein [K05755]
* ANIA_04919: hypothetical protein [K05754]
* schA (ANIA_04238): serine/threonine protein kinase SCH9 [K19800; EC 2.7.11.1]
* ANIA_10529: hypothetical protein [K00654; EC 2.3.1.50]
* ANIA_01102: serine C-palmitoyltransferase subunit lcbB [K00654; EC 2.3.1.50]
* ANIA_03728: serine C-palmitoyltransferase LCB1 [K00654; EC 2.3.1.50]
* ANIA_04639: ubiquitin-binding TORC1 subunit KOG1 [K07204]
* ANIA_05982: phosphatidylinositol kinase-related protein kinase torA [K07203; EC 2.7.11.1]
* ANIA_01335: hypothetical protein [K08266]
* ANIA_00120: protein tapA [K17606]
* ANIA_06391: phosphoprotein phosphatase 2A catalytic subunit pphA [K04382; EC 3.1.3.16]
* ANIA_05814: protein jipA [K17607]
* ANIA_07572: protein kinase RIM15 [K12767; EC 2.7.11.36]
* ANIA_02246: serine/threonine-protein kinase gcn2 [K16196; EC 2.7.11.1]
* ANIA_03156: translation initiation factor eIF2 subunit alpha [K03237]
* ANIA_01867: cyclin-dependent serine/threonine-protein kinase phoB [K06655; EC 2.7.11.22]
* ANIA_05131: ubiquitin-like protein ATG8 [K08341]
* ANIA_10213: hypothetical protein [K08334]
* ANIA_00576: ubiquitin-binding serine/threonine protein kinase VPS15 [K08333; EC 2.7.11.1]
* ANIA_04709: phosphatidylinositol 3-kinase VPS34 [K00914; EC 2.7.1.137]
* ANIA_00156: inositol polyphosphate multikinase [K00915; EC 2.7.1.140, 2.7.1.151]
* ANIA_06880: inositol polyphosphate kinase KCS1 [K07756; EC 2.7.4.21]
* ANIA_01760: protein atg12 [K08336]
* ANIA_07428: hypothetical protein [K08337]
* ANIA_05174: protein atg5 [K08339]
* ANIA_11004: hypothetical protein [K08343]
* ANIA_03470: cysteine protease ATG4 [K08342; EC 3.4.22.-]
* ANIA_04551: hypothetical protein [K08502]
* ANIA_01973: v-SNARE protein VTI1 [K08493]
* ANIA_08488: palmitoyltransferase YKT6 [K08516]
* ANIA_03098: AAA family ATPase SEC18 [K06027; EC 3.6.4.6]
* ANIA_06267: hypothetical protein [K15296]
* ANIA_00089: Rab family GTPase rabS [K07897; EC 3.6.5.2]
* ANIA_02093: hypothetical protein [K20195]
* ANIA_02461: tethering complex subunit PEP5 [K20179]
* ANIA_06911: tethering complex subunit VPS16 [K20180]
* digA (ANIA_02266): tethering complex subunit PEP3 [K20181]
* ANIA_02418: tethering complex ATP-binding subunit VPS33 [K20182]
* ANIA_00763: protein vps3 [K20177]
* ANIA_00244: CORVET complex membrane-binding subunit VPS8 [K20178]
* ANIA_10849: hypothetical protein [K20183]
* ANIA_04876: protein vps41 [K20184]
* ANIA_06531: protein vps45 [K12479]
* ANIA_02903: proteinase A [K01381; EC 3.4.23.25]
* ANIA_05919: triglyceride lipase ATG15 [K17900; EC 3.1.1.3]
* ANIA_07591: protein atg22-2 [K06902]
* ANIA_07437: protein atg22-1 [K06902]
* ANIA_07777: hypothetical protein [K14209]
* ANIA_04477: hypothetical protein [K14209]

Compounds on the reference map, across all species
Phosphatidylethanolamine; 1-Phosphatidyl-D-myo-inositol; 1-Phosphatidyl-1D-myo-inositol 3-phosphate
